Protein glycosylation in Leucobacter insecticola

Class: Protein modification. Proteins placed by automatic annotation (unreviewed entries).

Other members. Genes: G7067_04955 (A0A6G8FLV8)
